Pathway: Two-component system - Gardnerella piotii
KEGG pathway gpt02020
Organism: Gardnerella piotii (Prokaryotes > Bacteria > Actinomycetota > Gardnerella)
Genes are placed on KEGG's reference pathway by orthology. The organism may not use every step.
Only part of this genome's gene assignments is listed here.
Class: Environmental Information Processing > Signal transduction

Two-component signal transduction systems enable bacteria to sense, respond, and adapt to changes in their environment or in their intracellular state. Each two-component system consists of a sensor protein-histidine kinase (HK) and a response regulator (RR). In the prototypical two-component pathway, the sensor HK phosphorylates its own conserved His residue in response to a signal(s) in the environment. Subsequently, the phosphoryl group of HK is transferred onto a specific Asp residue on the RR. The activated RR can then effect changes in cellular physiology, often by regulating gene expression. Two-component pathways thus often enable cells to sense and respond to stimuli by inducing changes in transcription.

[Genes]
K9E43_05050: acetyl-CoA C-acyltransferase [K00626; EC 2.3.1.9]
glnA (K9E43_01665): glutamine synthetase [K01915; EC 6.3.1.2]
glnA (K9E43_02085): glutamine synthetase [K01915; EC 6.3.1.2]
pstS (K9E43_04055): phosphate transport system substrate-binding protein [K02040]
tadA (K9E43_03530): pilus assembly protein CpaF [K02283; EC 7.4.2.8]
dnaA (K9E43_03240): chromosomal replication initiator protein [K02313]
